Organism: Paracidovorax cattleyae. Proteins placed by automatic annotation (unreviewed entries).

Member: glucose-1-phosphate adenylyltransferase (EC 2.7.7.27). Genes: glgC (SAMN04489708_107132, A0A1H0Q2D7)
  alpha-D-glucose 1-phosphate + ATP + H(+) = ADP-alpha-D-glucose + diphosphate [RHEA:12120]
Member: starch synthase (EC 2.4.1.21). Genes: glgA (SAMN04489708_107136, A0A1H0Q0P8)
  [(1->4)-alpha-D-glucosyl](n) + ADP-alpha-D-glucose = [(1->4)-alpha-D-glucosyl](n+1) + ADP + H(+) [RHEA:18189]
Other members. Genes: glgB (SAMN04489708_1056, A0A1H0NGV0)

Pathway: glycogen biosynthesis (glycan biosynthesis) in Paracidovorax cattleyae.
